Protein homeostasis > proteolysis > metallopeptidase activities > M16 families > peptidase (PQQL-like)
Daucus carota, MapMan bin assignment (PLAZA 5.0)

Identifier: 19.4.5.4.1
Parent bin: Protein homeostasis > proteolysis > metallopeptidase activities > M16 families

Genes assigned to this bin (1):
- DCAR_028630
